# Vitamin digestion and absorption - Papilio polytes (common Mormon)
KEGG pathway ppot04977
Organism: Papilio polytes (common Mormon) (Eukaryotes > Animals > Insects > Lepidoptera)
Projected from a reference pathway through KEGG orthologs, so not all of it need apply to this organism.
Class: Organismal Systems > Digestive system

## Interactions and regulation (reference wiring, genes placed by orthology)
Key: -> activation, -| inhibition, => induced expression, =| repressed expression, --- binding, -+- dissociation, ..> indirect effect, -/- lost interaction, ... state change.
106100786 [CUBN] --- Amnionless
Cyanocobalamin/Methylcobalamin/Cobamide coenzyme --- 106100786 [CUBN]

## Genes
106100786: cubilin [K14616]
Amnionless (106101075): uncharacterized protein LOC106101075 [K18259]
MRP (106106406): multidrug resistance-associated protein 1 [K05665; EC 7.6.2.3]
106111004: folate transporter 1-like [K14610]
106109854: solute carrier family 23 member 2 isoform X1 [K14611]
106102367: proton-coupled folate transporter-like [K14613]
106102368: proton-coupled folate transporter-like [K14613]
106102677: lysosome membrane protein 2 [K13885]
dsb (106109589): scavenger receptor class B member 1 [K13885]
106109610: scavenger receptor class B member 1-like isoform X1 [K13885]
SCRB4 (106111480): protein croquemort-like [K13885]
SCRB3 (106111603): protein croquemort-like isoform X1 [K13885]
106105571: pancreatic lipase-related protein 2 [K14073; EC 3.1.1.3]
106105587: pancreatic triacylglycerol lipase-like isoform X1 [K14073; EC 3.1.1.3]
106111184: pancreatic triacylglycerol lipase-like [K14073; EC 3.1.1.3]
106103538: phospholipase B1, membrane-associated-like [K14621; EC 3.1.1.4, 3.1.1.5]
